A KEGG organism pathway
Organism: Solenopsis invicta (red fire ant) (Eukaryotes > Animals > Insects > Hymenoptera)
Genes are placed on KEGG's reference pathway by orthology. The organism may not use every step.

Genes
- TfIIA-L (105197424): transcription initiation factor IIA subunit 1 isoform X3 [K03122]
- TfIIA-S (105199898): transcription initiation factor IIA subunit 2 [K03123]
- TfIIB (105196840): transcription initiation factor IIB isoform X1 [K03124]
- Trf2 (105194819): TATA box-binding protein-like 1 [K03120]
- Trf (105198253): TATA-box-binding protein [K03120]
- Tbp (105205210): TATA-box-binding protein [K03120]
- Taf1 (105203851): transcription initiation factor TFIID subunit 1 isoform X1 [K03125; EC 2.3.1.48, 2.7.11.1]
- 105194627: transcription initiation factor TFIID subunit 2 isoform X1 [K03128]
- 105206271: transcription initiation factor TFIID subunit 2 isoform X1 [K03128]
- Taf8 (105197326): transcription initiation factor TFIID subunit 8 [K14649]
- Taf3 (105202112): transcription initiation factor TFIID subunit 3 isoform X1 [K14650]
- 105204264: transcription initiation factor TFIID subunit 10 [K03134]
- Taf5 (105202997): transcription initiation factor TFIID subunit 5 [K03130]
- wda (105207878): TAF5-like RNA polymerase II p300/CBP-associated factor-associated factor 65 kDa subunit 5L [K03130]
- Taf4 (105193467): transcription initiation factor TFIID subunit 4B isoform X1 [K03129]
- Taf12 (105201275): transcription initiation factor TFIID subunit 12 [K03126]
- 105204507: uncharacterized protein LOC105204507 [K03131]
- 105205587: transcription initiation factor TFIID subunit 6 [K03131]
- Taf9 (105199571): transcription initiation factor TFIID subunit 9 [K03133]
- Taf11 (105207610): transcription initiation factor TFIID subunit 11 [K03135]
- Taf13 (105193460): transcription initiation factor TFIID subunit 13 isoform X2 [K03127]
- TfIIEalpha (105202667): general transcription factor IIE subunit 1 [K03136]
- TfIIEbeta (105194451): transcription initiation factor IIE subunit beta [K03137]
- TfIIFalpha (105196143): general transcription factor IIF subunit 1 [K03138]
- TfIIFbeta (105196008): general transcription factor IIF subunit 2 [K03139; EC 5.6.2.-]
- Tfb1 (105204149): general transcription factor IIH subunit 1 [K03141]
- Ssl1 (105207825): general transcription factor IIH subunit 2 [K03142]
- Tfb4 (105196003): general transcription factor IIH subunit 3 [K03143]
- hay (105202499): general transcription and DNA repair factor IIH helicase subunit XPB isoform X1 [K10843; EC 5.6.2.4]
- Xpd (105204634): general transcription and DNA repair factor IIH helicase subunit XPD isoform X2 [K10844; EC 5.6.2.3]
- Tfb5 (113005264): general transcription factor IIH subunit 5 isoform X1 [K10845]
- Cdk7 (105200799): cyclin-dependent kinase 7 [K02202; EC 2.7.11.22, 2.7.11.23]
- Mat1 (105193452): CDK-activating kinase assembly factor MAT1 [K10842]
- CycH (105194692): cyclin-H [K06634]

Name of this pathway: Basal transcription factors - Solenopsis invicta (red fire ant)
KEGG pathway soc03022
Class: Genetic Information Processing > Transcription
